Regulon: Cagra.0596s0010 targets
Species: Capsella grandiflora
Database: PlantRegMap
Method: promoter motif matches that lie in conserved elements or pass the FunTFBS conservation filter

Targets with a functional binding site (FunTFBS) (22):
Cagra.0993s0101, Cagra.1372s0003, Cagra.7053s0002, Cagra.0068s0013, Cagra.1690s0004, Cagra.3924s0015, Cagra.0448s0023, Cagra.0448s0054, Cagra.0239s0052, Cagra.0110s0005, Cagra.4205s0012, Cagra.1365s0088, Cagra.4395s0197, Cagra.0537s0017, Cagra.0894s0014, Cagra.6296s0002, Cagra.1822s0012, Cagra.0925s0074, Cagra.1671s0063, Cagra.0925s0052, Cagra.3501s0064, Cagra.9217s0030

Targets with a motif in a conserved element (96):
Cagra.1968s0005, Cagra.0228s0057, Cagra.0701s0007, Cagra.4003s0014, Cagra.1398s0007, Cagra.4085s0002, Cagra.0622s0005, Cagra.0026s0038, Cagra.4686s0006, Cagra.11928s0001, Cagra.2374s0043, Cagra.1504s0033, Cagra.20943s0006, Cagra.1022s0003, Cagra.1561s0026, Cagra.11546s0011, Cagra.1561s0005, Cagra.3474s0001, Cagra.0487s0020, Cagra.1195s0015, Cagra.1995s0004, Cagra.2629s0006, Cagra.10726s0017, Cagra.0301s0056, Cagra.1961s0100,
Cagra.0094s0026, Cagra.0026s0068, Cagra.0792s0005, Cagra.0050s0085, Cagra.2098s0022, Cagra.0007s0086, Cagra.9281s0001, Cagra.0931s0001, Cagra.0447s0003, Cagra.4395s0062, Cagra.1085s0049, Cagra.0792s0004, Cagra.1398s0008, Cagra.16435s0021, Cagra.6296s0011, Cagra.1917s0015, Cagra.1889s0016, Cagra.5862s0018, Cagra.1249s0007, Cagra.1658s0012, Cagra.0454s0015, Cagra.7458s0001, Cagra.2350s0072, Cagra.4396s0008, Cagra.2104s0019,
Cagra.1655s0062, Cagra.1189s0011, Cagra.5641s0016, Cagra.1822s0036, Cagra.0352s0011, Cagra.1301s0009, Cagra.0686s0073, Cagra.0917s0077, Cagra.0839s0009, Cagra.1113s0007, Cagra.0316s0046, Cagra.5647s0009, Cagra.0007s0072, Cagra.1110s0011, Cagra.0897s0083, Cagra.2991s0004, Cagra.1036s0068, Cagra.1777s0015, Cagra.0926s0057, Cagra.2506s0001, Cagra.2374s0013, Cagra.1365s0106, Cagra.1725s0022, Cagra.0712s0029, Cagra.2774s0005,
Cagra.0824s0042, Cagra.1062s0003, Cagra.2692s0040, Cagra.0917s0070, Cagra.0202s0045, Cagra.10427s0018, Cagra.1211s0005, Cagra.0612s0054, Cagra.2961s0009, Cagra.0812s0004, Cagra.0608s0006, Cagra.10840s0013, Cagra.0316s0007, Cagra.0004s0005, Cagra.1036s0056, Cagra.4290s0023, Cagra.1663s0007, Cagra.0434s0059, Cagra.0255s0007, Cagra.0712s0028, Cagra.0342s0019
